Organism: Saccharothrix espanaensis DSM 44229. Proteins placed by automatic annotation (unreviewed entries).

Sub-pathway: L-threonine from L-aspartate
Step 1 of 5: aspartate kinase (EC 2.7.2.4). Genes: lysC (BN6_02540, K0JQY7)
  L-aspartate + ATP = 4-phospho-L-aspartate + ADP [RHEA:23776]
Step 2 of 5: aspartate-semialdehyde dehydrogenase (EC 1.2.1.11). Genes: asd (BN6_02550, K0JTN0)
  L-aspartate 4-semialdehyde + phosphate + NADP(+) = 4-phospho-L-aspartate + NADPH + H(+) [RHEA:24284]
Step 3 of 5: homoserine dehydrogenase (EC 1.1.1.3). Genes: hom (BN6_73720, K0KAT1)
  L-homoserine + NAD(+) = L-aspartate 4-semialdehyde + NADH + H(+) [RHEA:15757]
  L-homoserine + NADP(+) = L-aspartate 4-semialdehyde + NADPH + H(+) [RHEA:15761]
Step 4 of 5: homoserine kinase (EC 2.7.1.39). Genes: thrB (BN6_73700, K0K316)
  L-homoserine + ATP = O-phospho-L-homoserine + ADP + H(+) [RHEA:13985]
Step 5 of 5: threonine synthase (EC 4.2.3.1). Genes: thrC (BN6_73710, K0K8C6)
  O-phospho-L-homoserine + H2O = L-threonine + phosphate [RHEA:10840]

Pathway: L-threonine biosynthesis (amino-acid biosynthesis) in Saccharothrix espanaensis DSM 44229.
